Peptide metabolism in Flavonifractor plautii YL31
Subsystem of AGORA2 Flavonifractor plautii YL31, a genome-scale metabolic model of Flavonifractor plautii YL31, version 2.01. It holds 18 reactions and 5 genes.

- L-alanyl-L-aspartate + H2O <-> L-alanine + L-aspartate in the cytosol. Hydrolysis of L-alanyl-L-aspartate (EC 3.4.11.23), encoded by Flavonifractor_plautii_YL31__.RAST.CDS.415 or (Flavonifractor_plautii_YL31__.RAST.CDS.2780 or Flavonifractor_plautii_YL31__.RAST.CDS.782) or Flavonifractor_plautii_YL31__.RAST.CDS.3932 or Flavonifractor_plautii_YL31__.RAST.CDS.2029. MetaNetX MNXR63966.
- L-alanyl-L-glutamine + H2O <-> L-alanine + L-glutamine in the cytosol. Hydrolysis of L-alanyl-L-glutamine (EC 3.4.11.23), encoded by Flavonifractor_plautii_YL31__.RAST.CDS.415 or (Flavonifractor_plautii_YL31__.RAST.CDS.782 or Flavonifractor_plautii_YL31__.RAST.CDS.2780) or Flavonifractor_plautii_YL31__.RAST.CDS.3932 or Flavonifractor_plautii_YL31__.RAST.CDS.2029. MetaNetX MNXR63967.
- L-alanyl-L-glutamate + H2O <-> L-alanine + L-glutamate in the cytosol. Hydrolysis of L-alanyl-L-glutamate (EC 3.4.11.23), encoded by Flavonifractor_plautii_YL31__.RAST.CDS.415 or (Flavonifractor_plautii_YL31__.RAST.CDS.782 or Flavonifractor_plautii_YL31__.RAST.CDS.2780) or Flavonifractor_plautii_YL31__.RAST.CDS.3932 or Flavonifractor_plautii_YL31__.RAST.CDS.2029. MetaNetX MNXR46338.
- L-alanylglycine + H2O <-> L-alanine + Glycine in the cytosol. Hydrolysis of L-alanylglycine (EC 3.4.11.23), encoded by Flavonifractor_plautii_YL31__.RAST.CDS.415 or (Flavonifractor_plautii_YL31__.RAST.CDS.2780 or Flavonifractor_plautii_YL31__.RAST.CDS.782) or Flavonifractor_plautii_YL31__.RAST.CDS.3932 or Flavonifractor_plautii_YL31__.RAST.CDS.2029. MetaNetX MNXR63968.
- L-alanyl-L-histidine + H2O <-> L-alanine + L-histidine in the cytosol. Hydrolysis of L-alanyl-L-histidine (EC 3.4.11.23), encoded by Flavonifractor_plautii_YL31__.RAST.CDS.415 or (Flavonifractor_plautii_YL31__.RAST.CDS.782 or Flavonifractor_plautii_YL31__.RAST.CDS.2780) or Flavonifractor_plautii_YL31__.RAST.CDS.3932 or Flavonifractor_plautii_YL31__.RAST.CDS.2029. MetaNetX MNXR63969.
- L-alanyl-L-leucine + H2O <-> L-alanine + L-leucine in the cytosol. Hydrolysis of L-alanyl-L-leucine (EC 3.4.11.23), encoded by Flavonifractor_plautii_YL31__.RAST.CDS.415 or (Flavonifractor_plautii_YL31__.RAST.CDS.782 or Flavonifractor_plautii_YL31__.RAST.CDS.2780) or Flavonifractor_plautii_YL31__.RAST.CDS.3932 or Flavonifractor_plautii_YL31__.RAST.CDS.2029. MetaNetX MNXR14387.
- L-alanyl-L-threonine + H2O <-> L-alanine + L-threonine in the cytosol. Hydrolysis of L-alanyl-L-threonine (EC 3.4.11.23), encoded by Flavonifractor_plautii_YL31__.RAST.CDS.415 or (Flavonifractor_plautii_YL31__.RAST.CDS.782 or Flavonifractor_plautii_YL31__.RAST.CDS.2780) or Flavonifractor_plautii_YL31__.RAST.CDS.3932 or Flavonifractor_plautii_YL31__.RAST.CDS.2029. MetaNetX MNXR80879.
- H2O + L-methionyl-L-alanine <-> L-alanine + L-methionine in the cytosol. Hydrolysis of L-methionyl-L-alanine (EC 3.4.11.23), encoded by Flavonifractor_plautii_YL31__.RAST.CDS.415 or (Flavonifractor_plautii_YL31__.RAST.CDS.782 or Flavonifractor_plautii_YL31__.RAST.CDS.2780) or Flavonifractor_plautii_YL31__.RAST.CDS.3932 or Flavonifractor_plautii_YL31__.RAST.CDS.2029. MetaNetX MNXR80876.
- Glycyl-L-methionine + H2O <-> Glycine + L-methionine in the cytosol. Hydrolysis of Glycyl-L-methionine (EC 3.4.11.23), encoded by Flavonifractor_plautii_YL31__.RAST.CDS.415 or (Flavonifractor_plautii_YL31__.RAST.CDS.782 or Flavonifractor_plautii_YL31__.RAST.CDS.2780) or Flavonifractor_plautii_YL31__.RAST.CDS.3932 or Flavonifractor_plautii_YL31__.RAST.CDS.2029. MetaNetX MNXR63965.
- Glycyl-L-asparagine + H2O <-> L-asparagine + Glycine in the cytosol. Hydrolysis of Glycyl-L-asparagine (EC 3.4.11.23), encoded by Flavonifractor_plautii_YL31__.RAST.CDS.415 or (Flavonifractor_plautii_YL31__.RAST.CDS.2780 or Flavonifractor_plautii_YL31__.RAST.CDS.782) or Flavonifractor_plautii_YL31__.RAST.CDS.3932 or Flavonifractor_plautii_YL31__.RAST.CDS.2029. MetaNetX MNXR63971.
- Glycyl-L-aspartate + H2O <-> L-aspartate + Glycine in the cytosol. Hydrolysis of Glycyl-L-aspartate (EC 3.4.11.23), encoded by Flavonifractor_plautii_YL31__.RAST.CDS.415 or (Flavonifractor_plautii_YL31__.RAST.CDS.2780 or Flavonifractor_plautii_YL31__.RAST.CDS.782) or Flavonifractor_plautii_YL31__.RAST.CDS.3932 or Flavonifractor_plautii_YL31__.RAST.CDS.2029. MetaNetX MNXR63975.
- Glycyl-L-glutamine + H2O <-> L-glutamine + Glycine in the cytosol. Hydrolysis of Glycyl-L-glutamine (EC 3.4.11.23), encoded by Flavonifractor_plautii_YL31__.RAST.CDS.415 or (Flavonifractor_plautii_YL31__.RAST.CDS.2780 or Flavonifractor_plautii_YL31__.RAST.CDS.782) or Flavonifractor_plautii_YL31__.RAST.CDS.3932 or Flavonifractor_plautii_YL31__.RAST.CDS.2029. MetaNetX MNXR63972.
- Glycyl-L-glutamate + H2O <-> L-glutamate + Glycine in the cytosol. Hydrolysis of Glycyl-L-glutamate (EC 3.4.11.23), encoded by Flavonifractor_plautii_YL31__.RAST.CDS.415 or (Flavonifractor_plautii_YL31__.RAST.CDS.782 or Flavonifractor_plautii_YL31__.RAST.CDS.2780) or Flavonifractor_plautii_YL31__.RAST.CDS.3932 or Flavonifractor_plautii_YL31__.RAST.CDS.2029. MetaNetX MNXR63973.
- Glycylleucine + H2O <-> Glycine + L-leucine in the cytosol. Hydrolysis of Glycylleucine (EC 3.4.11.2), encoded by Flavonifractor_plautii_YL31__.RAST.CDS.415 or (Flavonifractor_plautii_YL31__.RAST.CDS.2780 or Flavonifractor_plautii_YL31__.RAST.CDS.782) or Flavonifractor_plautii_YL31__.RAST.CDS.3932 or Flavonifractor_plautii_YL31__.RAST.CDS.2029. MetaNetX MNXR100349.
- Glycylphenylalanine + H2O <-> Glycine + L-phenylalanine in the cytosol. Hydrolysis of Glycylphenylalanine (EC 3.4.11.2), encoded by Flavonifractor_plautii_YL31__.RAST.CDS.415 or (Flavonifractor_plautii_YL31__.RAST.CDS.2780 or Flavonifractor_plautii_YL31__.RAST.CDS.782) or Flavonifractor_plautii_YL31__.RAST.CDS.3932 or Flavonifractor_plautii_YL31__.RAST.CDS.2029. MetaNetX MNXR100357.
- Glycylproline + H2O <-> Glycine + L-proline in the cytosol. Hydrolysis of Prolylglycine (EC 3.4.13.18), encoded by Flavonifractor_plautii_YL31__.RAST.CDS.415 or (Flavonifractor_plautii_YL31__.RAST.CDS.2780 or Flavonifractor_plautii_YL31__.RAST.CDS.782) or Flavonifractor_plautii_YL31__.RAST.CDS.3932 or Flavonifractor_plautii_YL31__.RAST.CDS.2029. MetaNetX MNXR100360.
- Glycyl-L-tyrosine + H2O <-> Glycine + L-tyrosine in the cytosol. Hydrolysis of Glycyl-L-tyrosine (EC 3.4.11.23), encoded by Flavonifractor_plautii_YL31__.RAST.CDS.415 or (Flavonifractor_plautii_YL31__.RAST.CDS.2780 or Flavonifractor_plautii_YL31__.RAST.CDS.782) or Flavonifractor_plautii_YL31__.RAST.CDS.3932 or Flavonifractor_plautii_YL31__.RAST.CDS.2029. MetaNetX MNXR29607.
- Gly-Cys + H2O -> L-cysteine + Glycine in the cytosol. Gly-Cys aminopeptidase, encoded by Flavonifractor_plautii_YL31__.RAST.CDS.415 or (Flavonifractor_plautii_YL31__.RAST.CDS.2780 or Flavonifractor_plautii_YL31__.RAST.CDS.782) or Flavonifractor_plautii_YL31__.RAST.CDS.3932 or Flavonifractor_plautii_YL31__.RAST.CDS.2029. MetaNetX MNXR29604.

Genes: Flavonifractor_plautii_YL31__.RAST.CDS.415, Flavonifractor_plautii_YL31__.RAST.CDS.2780, Flavonifractor_plautii_YL31__.RAST.CDS.782, Flavonifractor_plautii_YL31__.RAST.CDS.3932, Flavonifractor_plautii_YL31__.RAST.CDS.2029